A KEGG organism pathway
Organism: Corynebacterium sphenisci (Prokaryotes > Bacteria > Actinomycetota > Corynebacterium)
Projected from a reference pathway through KEGG orthologs, so not all of it need apply to this organism.

Reactions:
  5-Aminopentanoate <=> 5-Oxopentanoate. 5-Aminopentanoate + 2-Oxoglutarate <=> 5-Oxopentanoate + L-Glutamate (R02274, EC 2.6.1.48). Catalysed by 4-aminobutyrate aminotransferase / (S)-3-amino-2-methylpropionate transaminase / 5-aminovalerate transaminase: CSPHI_11295.
  5-Oxopentanoate <=> Glutarate. 5-Oxopentanoate + NAD+ + H2O <=> Glutarate + NADH + H+ (R02401, EC 1.2.1.20). Catalysed by succinate-semialdehyde dehydrogenase / glutarate-semialdehyde dehydrogenase: CSPHI_02485, gabD2 (CSPHI_09040).
  Glutaryl-CoA => Crotonoyl-CoA. Glutaryl-CoA + Electron-transferring flavoprotein <=> Crotonoyl-CoA + Reduced electron-transferring flavoprotein + CO2 (R02488, EC 1.3.8.6). Catalysed by glutaryl-CoA dehydrogenase: CSPHI_11300.
  Crotonoyl-CoA => (S)-3-Hydroxybutanoyl-CoA. (S)-3-Hydroxybutanoyl-CoA <=> Crotonoyl-CoA + H2O (R03026, EC 4.2.1.17). Catalysed by enoyl-CoA hydratase: CSPHI_09915; 3-hydroxyacyl-CoA dehydrogenase / enoyl-CoA hydratase / 3-hydroxybutyryl-CoA epimerase: CSPHI_11510.
  (S)-3-Hydroxybutanoyl-CoA <=> Acetoacetyl-CoA. (S)-3-Hydroxybutanoyl-CoA + NAD+ <=> Acetoacetyl-CoA + NADH + H+ (R01975, EC 1.1.1.35). Catalysed by 3-hydroxyacyl-CoA dehydrogenase / enoyl-CoA hydratase / 3-hydroxybutyryl-CoA epimerase: CSPHI_11510.
  Acetoacetyl-CoA => Acetyl-CoA. 2 Acetyl-CoA <=> CoA + Acetoacetyl-CoA (R00238, EC 2.3.1.9). Catalysed by acetyl-CoA C-acetyltransferase: CSPHI_02580, CSPHI_10190, CSPHI_11505.
  Enzyme N6-(dihydrolipoyl)lysine => Enzyme N6-(lipoyl)lysine. Enzyme N6-(dihydrolipoyl)lysine + NAD+ <=> Enzyme N6-(lipoyl)lysine + NADH + H+ (R07618, EC 1.8.1.4). Catalysed by dihydrolipoyl dehydrogenase: CSPHI_00975.

Name of this pathway: Lysine degradation - Corynebacterium sphenisci
KEGG pathway csph00310
Class: Metabolism > Amino acid metabolism
